Proline degradation in Aminipila luticellarii JN-18

Genome GCF_004103735.1 (Clostridia); 1 of 2 orthologous groups present.

- AdhE, Succinate-semialdehyde dehydrogenase (COG1012; EC 1.2.1.16): EQM06_RS03455 (WP_128745014.1, 499 aa), EQM06_RS03515 (WP_128745025.1, 534 aa), EQM06_RS07530 (WP_128745747.1, 466 aa), EQM06_RS11380 (WP_128746484.1, 490 aa)
  (1) succinate semialdehyde + NADP(+) + H2O = succinate + NADPH + 2 H(+). (2) succinate semialdehyde + NAD(+) + H2O = succinate + NADH + 2 H(+)
Not found in this genome: PutA (COG0506)
